Generation of superoxide radicals

Organism: Camelina sativa
Source: Plant Reactome R-CST-9607185

Inferred computationally, by protein orthology, from the curated rice pathway; names of forms and residue numbers follow that pathway's proteins.

Part of: Reactive oxygen species (ROS) homeostasis

Steps (the source gives no order):

1. RBOH generate superoxide from oxygen in plastid
Inputs: NADPH [plastid stroma] + 2 O2 [plastid]
Outputs: H+ [plastid stroma] + NADP+ [plastid stroma] + 2 O2.- [chloroplast]
Enzyme or catalyst: RBOH / NADPH oxidase [chloroplast thylakoid membrane], superoxide-generating NAD(P)H oxidase activity (EC 1.6.3)
Where:
  O2.- = superoxide
  RBOH / NADPH oxidase = any of RBOHE, RBOHF
Leads on, in another pathway, to: Superoxide dismutase plastid (in Removal of superoxide radicals)

2. RBOHs generate superoxide from oxygen during respiration in the mitochondria
Inputs: NADPH + 2 O2
Outputs: H+ + NADP+ + 2 O2.-
Location: mitochondrial matrix
Enzyme or catalyst: RBOH / NADPH oxidases [mitochondrion], superoxide-generating NAD(P)H oxidase activity (EC 1.6.3)
Where:
  RBOH / NADPH oxidases = any of Homologues of RBOHA, Homologues of RBOHG
  Homologues of RBOHA = any of LOC104753071, Csa07g065570, Csa09g098880
  Homologues of RBOHG = any of Csa17g025020, Csa14g024570, Csa03g023050
Leads on, in another pathway, to: Superoxide dismutase mt (in Removal of superoxide radicals)

3. RBOHs generate superoxide from oxygen in plasma membrane
Inputs: O2 + NADPH
Outputs: NADP+ + H+ + O2.-
Location: cytosol
Enzyme or catalyst: Homologues of RBOHH [plasma membrane], superoxide-generating NAD(P)H oxidase activity (EC 1.6.3)
Where:
  Homologues of RBOHH = any of LOC104767353, LOC104739498, Csa17g012580
Leads on, in another pathway, to: Superoxide dismutase cytosol (in Removal of superoxide radicals)

4. Phosphorylation of RBOHH
Inputs: ATP [cytosol] + Homologues of RBOHH [plasma membrane]
Outputs: ADP [cytosol] + Homologues of phospho-RBOHH [plasma membrane]
Enzyme or catalyst: CPK 5/13 [cytosol], obsolete calcium-dependent protein kinase activity
Where:
  Homologues of phospho-RBOHH = any of phospho-Csa03g012490 (LOC104767353), phospho-Csa14g010540 (LOC104739498), phospho-Csa17g012580
  phospho-Csa03g012490 (LOC104767353): with phosphorylated residue
  phospho-Csa14g010540 (LOC104739498): with phosphorylated residue
  phospho-Csa17g012580: with phosphorylated residue
  CPK 5/13 = any of CPK13, CPK5

5. peroxidase (ROS generating) activity in extracellular matrix
Inputs: 2 H2O + 2 phenoxyl radical of a phenolic donor
Outputs: H2O2 + 2 phenolic donor
Location: extracellular region
Where:
  phenoxyl radical of a phenolic donor = phenolic radical donor
Leads on, in another pathway, to: peroxidase (oxidase) activity in extracellular matrix (in Removal of superoxide radicals)

6. Expression of peroxidases
Outputs: Homologues of OsPRX95
Location: extracellular region
Activated by: EGT2TF complex [nucleoplasm]
Where:
  Homologues of OsPRX95 = any of OsPRX95 (LOC104699796), OsPRX95 (LOC104735536), OsPRX95 (LOC104744241), OsPRX95 (LOC104769759), OsPRX95 (LOC104705794), OsPRX95 (LOC104763840)
  EGT2TF complex = complex of 8 Homologues of OsEGT2
  Homologues of OsEGT2 = any of LOC104764503, LOC104738697, LOC104744971

Members (18): Csa03g023050, Csa07g065570, Csa09g098880, Csa14g024570, Csa17g012580, Csa17g025020, LOC104699796, LOC104705794, LOC104735536, LOC104738697, LOC104739498, LOC104744241, LOC104744971, LOC104753071, LOC104763840, LOC104764503, LOC104767353, LOC104769759
Oryza sativa Japonica Group genes: CPK13, CPK5, RBOHE, RBOHF